# Solute transport > primary active transport > V-type ATPase complex > peripheral V1 subcomplex > subunit A

Organism: Triticum turgidum
Source: MapMan bin assignment (PLAZA 5.0)

Genes assigned to this bin (3):
- TRITD7Bv1G205850
- TRITD7Av1G255960
- TRITD1Av1G011400

Identifier: 24.1.1.2.1
Parent bin: Solute transport > primary active transport > V-type ATPase complex > peripheral V1 subcomplex
